A KEGG organism pathway
Organism: Saliniradius amylolyticus (Prokaryotes > Bacteria > other Gammaproteobacteria > Saliniradius)
Derived from the reference map by orthology, which does not show that the pathway is active here.

[Reaction sequence 1]
Step 1: Pyruvate => (S)-2-Acetolactate. (S)-2-Acetolactate + CO2 <=> 2 Pyruvate (R00226, EC 2.2.1.6). Catalysed by acetolactate synthase I/II/III large subunit: ilvB (HMF8227_02788); acetolactate synthase I/III small subunit: ilvH (HMF8227_02789).
Step 2: (S)-2-Acetolactate <=> 3-Hydroxy-3-methyl-2-oxobutanoic acid (R05071, EC 1.1.1.86). Catalysed by ketol-acid reductoisomerase: ilvC (HMF8227_02962).
Step 3: 3-Hydroxy-3-methyl-2-oxobutanoic acid <=> (R)-2,3-Dihydroxy-3-methylbutanoate. (R)-2,3-Dihydroxy-3-methylbutanoate + NADP+ <=> 3-Hydroxy-3-methyl-2-oxobutanoic acid + NADPH + H+ (R04440, EC 1.1.1.86). Catalysed by ketol-acid reductoisomerase: ilvC.
  Alternative to steps 2-3: (S)-2-Acetolactate => (R)-2,3-Dihydroxy-3-methylbutanoate. (R)-2,3-Dihydroxy-3-methylbutanoate + NADP+ <=> (S)-2-Acetolactate + NADPH + H+ (R04439, EC 1.1.1.86). Catalysed by ketol-acid reductoisomerase: ilvC.
Step 4: (R)-2,3-Dihydroxy-3-methylbutanoate => 3-Methyl-2-oxobutanoic acid. (R)-2,3-Dihydroxy-3-methylbutanoate <=> 3-Methyl-2-oxobutanoic acid + H2O (R04441, EC 4.2.1.9). Catalysed by dihydroxy-acid dehydratase: ilvD (HMF8227_02957).
Step 5: 3-Methyl-2-oxobutanoic acid => L-Valine. L-Valine + 2-Oxoglutarate <=> 3-Methyl-2-oxobutanoic acid + L-Glutamate (R01214, EC 2.6.1.42). Catalysed by branched-chain amino acid aminotransferase: ilvE (HMF8227_02857).
Step 6: New starting compound: 2-Oxobutanoate => (S)-2-Aceto-2-hydroxybutanoate. Pyruvate + 2-Oxobutanoate <=> (S)-2-Aceto-2-hydroxybutanoate + CO2 (R08648, EC 2.2.1.6). Catalysed by acetolactate synthase I/II/III large subunit: ilvB; acetolactate synthase I/III small subunit: ilvH.
Step 7: (S)-2-Aceto-2-hydroxybutanoate <=> (R)-3-Hydroxy-3-methyl-2-oxopentanoate (R05069, EC 1.1.1.86). Catalysed by ketol-acid reductoisomerase: ilvC.
Step 8: (R)-3-Hydroxy-3-methyl-2-oxopentanoate <=> (R)-2,3-Dihydroxy-3-methylpentanoate. (R)-2,3-Dihydroxy-3-methylpentanoate + NADP+ <=> (R)-3-Hydroxy-3-methyl-2-oxopentanoate + NADPH + H+ (R05068, EC 1.1.1.86). Catalysed by ketol-acid reductoisomerase: ilvC.
Step 9: (R)-2,3-Dihydroxy-3-methylpentanoate => (S)-3-Methyl-2-oxopentanoic acid. (R)-2,3-Dihydroxy-3-methylpentanoate <=> (S)-3-Methyl-2-oxopentanoic acid + H2O (R05070, EC 4.2.1.9). Catalysed by dihydroxy-acid dehydratase: ilvD.
Step 10: (S)-3-Methyl-2-oxopentanoic acid => L-Isoleucine. L-Isoleucine + 2-Oxoglutarate <=> (S)-3-Methyl-2-oxopentanoic acid + L-Glutamate (R02199, EC 2.6.1.42). Catalysed by branched-chain amino acid aminotransferase: ilvE.

[Reaction sequence 2]
Step 1: 3-Methyl-2-oxobutanoic acid + Acetyl-CoA => alpha-Isopropylmalate. alpha-Isopropylmalate + CoA <=> Acetyl-CoA + 3-Methyl-2-oxobutanoic acid + H2O (R01213, EC 2.3.3.13). Catalysed by 2-isopropylmalate synthase: leuA (HMF8227_00793).
Step 2: alpha-Isopropylmalate <=> (2R,3S)-3-Isopropylmalate. alpha-Isopropylmalate <=> 2-Isopropylmaleate + H2O (R03968, EC 4.2.1.33). Catalysed by 3-isopropylmalate/(R)-2-methylmalate dehydratase large subunit: leuC (HMF8227_00791); 3-isopropylmalate/(R)-2-methylmalate dehydratase small subunit: leuD (HMF8227_00790). Then: (2R,3S)-3-Isopropylmalate <=> 2-Isopropylmaleate + H2O (R04001, EC 4.2.1.33). Catalysed by 3-isopropylmalate/(R)-2-methylmalate dehydratase large subunit: leuC; 3-isopropylmalate/(R)-2-methylmalate dehydratase small subunit: leuD.
Step 3: (2R,3S)-3-Isopropylmalate => 4-Methyl-2-oxopentanoate. (2R,3S)-3-Isopropylmalate + NAD+ <=> (2S)-2-Isopropyl-3-oxosuccinate + NADH + H+ (R04426, EC 1.1.1.85). Catalysed by 3-isopropylmalate dehydrogenase: leuB (HMF8227_00792). Then: 4-Methyl-2-oxopentanoate + CO2 <=> (2S)-2-Isopropyl-3-oxosuccinate (R01652). Non-enzymatic.

[Reaction sequence 3 (genes listed for only part of it)]
Step 1: Pyruvate => (R)-2-Methylmalate. Reaction R07399. No gene is listed for this step.
Step 2: (R)-2-Methylmalate => 2-Methylmaleate. (R)-2-Methylmalate <=> 2-Methylmaleate + H2O (R03896, EC 4.2.1.35). Catalysed by 3-isopropylmalate/(R)-2-methylmalate dehydratase large subunit: leuC; 3-isopropylmalate/(R)-2-methylmalate dehydratase small subunit: leuD.
Step 3: 2-Methylmaleate => D-erythro-3-Methylmalate. 2-Methylmaleate + H2O <=> D-erythro-3-Methylmalate (R03898, EC 4.2.1.35). Catalysed by 3-isopropylmalate/(R)-2-methylmalate dehydratase large subunit: leuC; 3-isopropylmalate/(R)-2-methylmalate dehydratase small subunit: leuD.
Step 4: D-erythro-3-Methylmalate => 2-Oxobutanoate. 2-Oxobutanoate + CO2 + NADH + H+ <=> D-erythro-3-Methylmalate + NAD+ (R00994, EC 1.1.1.85). Catalysed by 3-isopropylmalate dehydrogenase: leuB.

[Further reactions]
  L-Threonine => 2-Oxobutanoate. L-Threonine <=> 2-Oxobutanoate + Ammonia (R00996, EC 4.3.1.19). Catalysed by threonine dehydratase: ilvA (HMF8227_00499), HMF8227_02956.
  3-Methyl-2-oxobutanoic acid <=> L-Valine. L-Valine + Pyruvate <=> 3-Methyl-2-oxobutanoic acid + L-Alanine (R01215, EC 2.6.1.66). Catalysed by alanine-synthesizing transaminase: alaA (HMF8227_01577).
  3-Methyl-2-oxobutanoic acid => L-Valine. L-Valine + H2O + NAD+ <=> 3-Methyl-2-oxobutanoic acid + Ammonia + NADH + H+ (R01434, EC 1.4.1.9). Catalysed by leucine dehydrogenase: HMF8227_00852.
  (S)-3-Methyl-2-oxopentanoic acid => L-Isoleucine. L-Isoleucine + NAD+ + H2O <=> (S)-3-Methyl-2-oxopentanoic acid + Ammonia + NADH + H+ (R02196, EC 1.4.1.9). Catalysed by leucine dehydrogenase: HMF8227_00852.
  L-Leucine <=> 4-Methyl-2-oxopentanoate. L-Leucine + H2O + NAD+ <=> 4-Methyl-2-oxopentanoate + Ammonia + NADH + H+ (R01088, EC 1.4.1.9). Catalysed by leucine dehydrogenase: HMF8227_00852.
  L-Leucine <=> 4-Methyl-2-oxopentanoate. L-Leucine + 2-Oxoglutarate <=> 4-Methyl-2-oxopentanoate + L-Glutamate (R01090, EC 2.6.1.42). Catalysed by branched-chain amino acid aminotransferase: ilvE.

Name of this pathway: Valine, leucine and isoleucine biosynthesis - Saliniradius amylolyticus
KEGG pathway salh00290
Class: Metabolism > Amino acid metabolism

[Modules complete in this genome]
  Valine/isoleucine biosynthesis, pyruvate => valine / 2-oxobutanoate => isoleucine (M00019)
  Isoleucine biosynthesis, threonine => 2-oxobutanoate => isoleucine (M00570)
  Leucine biosynthesis, 2-oxoisovalerate => 2-oxoisocaproate (M00432)
